# Pyruvate metabolism - Drosophila grimshawi
KEGG pathway dgr00620
Organism: Drosophila grimshawi (Eukaryotes > Animals > Insects > Diptera)
Derived from the reference map by orthology, which does not show that the pathway is active here.
Class: Metabolism > Carbohydrate metabolism

Pyruvate oxidation, pyruvate => acetyl-CoA (module M00307, complete in this genome):
Step 1: Pyruvate + Thiamin diphosphate => 2-(alpha-Hydroxyethyl)thiamine diphosphate. Pyruvate + Thiamin diphosphate <=> 2-(alpha-Hydroxyethyl)thiamine diphosphate + CO2 (R00014, EC 1.2.4.1). Catalysed by pyruvate dehydrogenase E1 component subunit alpha: 6561097, Pdha (6564638); pyruvate dehydrogenase E1 component subunit beta: Pdhb (6567379).
Step 2: 2-(alpha-Hydroxyethyl)thiamine diphosphate + Enzyme N6-(lipoyl)lysine <=> [Dihydrolipoyllysine-residue acetyltransferase] S-acetyldihydrolipoyllysine + Thiamin diphosphate (R03270, EC 1.2.4.1). Catalysed by pyruvate dehydrogenase E1 component subunit alpha: 6561097, Pdha; pyruvate dehydrogenase E1 component subunit beta: Pdhb.
Step 3: [Dihydrolipoyllysine-residue acetyltransferase] S-acetyldihydrolipoyllysine <=> Acetyl-CoA + Enzyme N6-(dihydrolipoyl)lysine. Acetyl-CoA + Enzyme N6-(dihydrolipoyl)lysine <=> CoA + [Dihydrolipoyllysine-residue acetyltransferase] S-acetyldihydrolipoyllysine (R02569, EC 2.3.1.12). Catalysed by pyruvate dehydrogenase E2 component (dihydrolipoyllysine-residue acetyltransferase): muc (6567194).
Alternative to steps 1-3: Pyruvate => Acetyl-CoA. Pyruvate + CoA + NAD+ <=> Acetyl-CoA + CO2 + NADH + H+ (R00209, EC 1.2.1.104). Catalysed by pyruvate dehydrogenase E1 component subunit alpha: 6561097, Pdha; pyruvate dehydrogenase E1 component subunit beta: Pdhb; dihydrolipoyl dehydrogenase: 6558017; pyruvate dehydrogenase E2 component (dihydrolipoyllysine-residue acetyltransferase): muc.
Step 4: Enzyme N6-(dihydrolipoyl)lysine <=> Enzyme N6-(lipoyl)lysine. Enzyme N6-(dihydrolipoyl)lysine + NAD+ <=> Enzyme N6-(lipoyl)lysine + NADH + H+ (R07618, EC 1.8.1.4). Catalysed by dihydrolipoyl dehydrogenase: 6558017.

Further reactions:
(S)-Malate <=> Pyruvate + CO2. (S)-Malate + NADP+ <=> Pyruvate + CO2 + NADPH + H+ (R00216, EC 1.1.1.40). Catalysed by malate dehydrogenase (oxaloacetate-decarboxylating)(NADP+): 6559926, 6560717, Men (6563933), Men-b (6568207).
Oxaloacetate <=> (S)-Malate. (S)-Malate + NAD+ <=> Oxaloacetate + NADH + H+ (R00342, EC 1.1.1.37). Catalysed by malate dehydrogenase: Mdh1 (6567098); malate dehydrogenase: 6559769, 6559963, Mdh2 (6563870).
Phosphoenolpyruvate => Pyruvate. ATP + Pyruvate <=> ADP + Phosphoenolpyruvate (R00200, EC 2.7.1.40). Catalysed by pyruvate kinase: 6557621, 6557662, 6564317, 6568115, 6568116.
Acetyl phosphate => Acetate. Acetyl phosphate + H2O <=> Acetate + Orthophosphate (R00317, EC 3.6.1.7). Catalysed by acylphosphatase: 6561661, 6563067, 6566903, 6567828, 6568162, 6568821, 6569892.
Acetate <=> Acetyl adenylate. ATP + Acetate <=> Diphosphate + Acetyl adenylate (R00316, EC 6.2.1.1). Catalysed by acetyl-CoA synthetase: AcCoAS (6556453).
Acetyl adenylate <=> Acetyl-CoA. Acetyl adenylate + CoA <=> AMP + Acetyl-CoA (R00236, EC 6.2.1.1). Catalysed by acetyl-CoA synthetase: AcCoAS.
Acetyl-CoA => Acetoacetyl-CoA. 2 Acetyl-CoA <=> CoA + Acetoacetyl-CoA (R00238, EC 2.3.1.9). Catalysed by acetyl-CoA C-acetyltransferase: Acat2 (6556883), Acat1 (6569245).
Pyruvate => Oxaloacetate. ATP + Pyruvate + HCO3- <=> ADP + Orthophosphate + Oxaloacetate (R00344, EC 6.4.1.1). Catalysed by pyruvate carboxylase: PCB (6560649), 6561098.
Acetyl-CoA => Malonyl-CoA. ATP + Acetyl-CoA + HCO3- <=> ADP + Orthophosphate + Malonyl-CoA (R00742, EC 6.4.1.2). Catalysed by acetyl-CoA carboxylase / biotin carboxylase 1: ACC (6559407).
Phosphoenolpyruvate => Pyruvate. Nucleoside triphosphate + Pyruvate <=> NDP + Phosphoenolpyruvate (R02320, EC 2.7.1.40). Catalysed by pyruvate kinase: 6557621, 6557662, 6564317, 6568115, 6568116.
Oxaloacetate <=> Phosphoenolpyruvate. GTP + Oxaloacetate <=> GDP + Phosphoenolpyruvate + CO2 (R00431, EC 4.1.1.32). Catalysed by phosphoenolpyruvate carboxykinase (GTP): 6568834, 6568835.
Oxaloacetate <=> Phosphoenolpyruvate. ITP + Oxaloacetate <=> IDP + Phosphoenolpyruvate + CO2 (R00726, EC 4.1.1.32). Catalysed by phosphoenolpyruvate carboxykinase (GTP): 6568834, 6568835.
(S)-Malate <=> Fumarate. (S)-Malate <=> Fumarate + H2O (R01082, EC 4.2.1.2). Catalysed by fumarate hydratase, class II: 6556765, 6556774, 6565645, 6566114.
(S)-Lactate <=> Pyruvate. (S)-Lactate + NAD+ <=> Pyruvate + NADH + H+ (R00703, EC 1.1.1.27). Catalysed by L-lactate dehydrogenase: 116804974, 6557546.
Ethanol <=> Acetaldehyde. Ethanol + NADP+ <=> Acetaldehyde + NADPH + H+ (R00746, EC 1.1.1.2). Catalysed by alcohol dehydrogenase (NADP+): 6569596.
Acetaldehyde <=> Acetate. Acetaldehyde + NAD+ + H2O <=> Acetate + NADH + H+ (R00710, EC 1.2.1.3). Catalysed by aldehyde dehydrogenase (NAD+): 6564138, 6566642, Aldh (6566864); aldehyde dehydrogenase family 7 member A1: Aldh7A1 (6558232).
Ethanol <=> Acetaldehyde. Ethanol + NAD+ <=> Acetaldehyde + NADH + H+ (R00754, EC 1.1.1.1). Catalysed by alcohol dehydrogenase: 6558299, 6567070, 6567072, 6567074; S-(hydroxymethyl)glutathione dehydrogenase / alcohol dehydrogenase: Fdh (6563339).
(R)-S-Lactoylglutathione => (R)-Lactate. (R)-S-Lactoylglutathione + H2O <=> Glutathione + (R)-Lactate (R01736, EC 3.1.2.6). Catalysed by hydroxyacylglutathione hydrolase: tzn (6556872).
(R)-Lactaldehyde <=> Methylglyoxal. (R)-Lactaldehyde + NAD+ <=> Methylglyoxal + NADH + H+ (R02527, EC 1.1.1.79). Catalysed by glyoxylate/hydroxypyruvate reductase: 6563671.
(R)-S-Lactoylglutathione <=> Methylglyoxal. (R)-S-Lactoylglutathione <=> Glutathione + Methylglyoxal (R02530, EC 4.4.1.5). Catalysed by lactoylglutathione lyase: Glo1 (6559115).

Other genes on the map:
6567843: fumarylacetoacetate hydrolase domain-containing protein 2 [K29029; EC 5.3.2.2]
6567898: fumarylacetoacetate hydrolase domain-containing protein 2 [K29029; EC 5.3.2.2]

Compounds on the reference map, across all species:
Pyruvate; Acetyl-CoA; Acetate; Oxaloacetate; Succinate; Formate; Thiamin diphosphate; Phosphoenolpyruvate; Malonyl-CoA; Acetaldehyde; Fumarate; (S)-Malate; (S)-Lactate; Acetyl phosphate; (R)-Lactate; Acetoacetyl-CoA; (S)-Lactaldehyde; Ethanol; Methylglyoxal; (R)-Lactaldehyde; (R)-2-Hydroxybutane-1,2,4-tricarboxylate; (R)-2-Ethylmalate; alpha-Isopropylmalate; Acetylenedicarboxylate; (R)-S-Lactoylglutathione; 2-Hydroxyethylenedicarboxylate; 2-(alpha-Hydroxyethyl)thiamine diphosphate; Acetyl adenylate; 2-Propylmalate; Enzyme N6-(lipoyl)lysine; Enzyme N6-(dihydrolipoyl)lysine; [Dihydrolipoyllysine-residue acetyltransferase] S-acetyldihydrolipoyllysine

Modules complete in this genome:
Pyruvate oxidation, pyruvate => acetyl-CoA (M00307)

Related pathways:
Glycolysis / Gluconeogenesis; Citrate cycle (TCA cycle); Fatty acid biosynthesis; Alanine, aspartate and glutamate metabolism; Glycine, serine and threonine metabolism; Valine, leucine and isoleucine biosynthesis; Glyoxylate and dicarboxylate metabolism; Propanoate metabolism; Butanoate metabolism; Nicotinate and nicotinamide metabolism
